NAD(+) biosynthesis in Filimonas effusa

Class: Cofactor biosynthesis. Proteins placed by automatic annotation (unreviewed entries).

Sub-pathway: iminoaspartate from L-aspartate (oxidase route)
Step 1 of 1: L-aspartate oxidase (EC 1.4.3.16). Genes: ESB13_15205 (A0A4Q1D6T8)
  L-aspartate + O2 = iminosuccinate + H2O2 [RHEA:25876]

Sub-pathway: quinolinate from iminoaspartate
Step 1 of 1: quinolinate synthase (EC 2.5.1.72). Genes: nadA (ESB13_22935, A0A4Q1D1N0)
  iminosuccinate + dihydroxyacetone phosphate = quinolinate + phosphate + 2 H2O + H(+) [RHEA:25888]

Sub-pathway: nicotinate D-ribonucleotide from quinolinate
Step 1 of 1: nicotinate-nucleotide diphosphorylase (carboxylating) (EC 2.4.2.19). Genes: nadC (ESB13_19085, A0A4Q1D3L2)
  nicotinate beta-D-ribonucleotide + CO2 + diphosphate = quinolinate + 5-phospho-alpha-D-ribose 1-diphosphate + 2 H(+) [RHEA:12733]

Sub-pathway: deamido-NAD(+) from nicotinate D-ribonucleotide
Step 1 of 1: nicotinate-nucleotide adenylyltransferase (EC 2.7.7.18). Genes: nadD (ESB13_22975, A0A4Q1D1Y9)
  nicotinate beta-D-ribonucleotide + ATP + H(+) = deamido-NAD(+) + diphosphate [RHEA:22860]

Sub-pathway: NAD(+) from deamido-NAD(+) (L-Gln route)
Step 1 of 1: NAD(+) synthase (glutamine-hydrolyzing) (EC 6.3.5.1). Genes: nadE (ESB13_19115, A0A4Q1D282)
  deamido-NAD(+) + L-glutamine + ATP + H2O = L-glutamate + AMP + diphosphate + NAD(+) + H(+) [RHEA:24384]
